AGORA2 Sphingomonas paucimobilis HER1398: Folate metabolism
Organism: Sphingomonas paucimobilis HER1398
24 reactions and 19 genes.

1. 4-amino-4-deoxychorismate synthase (ADCS), EC 2.6.1.85
   chorismate + L-glutamine -> 4-amino-4-deoxychorismate + L-glutamate  (cytosol)
   Genes: g.210585.CDS.569 or g.210585.CDS.569 or g.210585.CDS.2683

2. 4-aminobenzoate synthase (ADCL), EC 4.1.3.38
   4-amino-4-deoxychorismate -> 4-Aminobenzoate + H+ + Pyruvate  (cytosol)
   Genes: g.210585.CDS.1362

3. dihydropteroate synthase (DHPS), EC 2.5.1.15
   2-Amino-4-hydroxy-6-hydroxymethyl-7,8-dihydropteridine + 4-Aminobenzoate -> Dihydropteroate + H2O  (cytosol)
   Genes: g.210585.CDS.3742

4. dihydrofolate synthase (DHFS), EC 6.3.2.12
   ATP + Dihydropteroate + L-glutamate -> ADP + 7,8-Dihydrofolate + H+ + phosphate  (cytosol)
   Genes: g.210585.CDS.3825 and g.210585.CDS.3825

5. dihydrofolate reductase (DHFOR2), EC 1.5.1.3
   7,8-Dihydrofolate + NADP+ <-> Folate + NADPH  (cytosol)
   Genes: g.210585.CDS.1048 or g.210585.CDS.581 or g.210585.CDS.4268

6. Dihydrofolate Reductase (DHFR), EC 1.5.1.3
   7,8-Dihydrofolate + H+ + NADPH <-> NADP+ + 5,6,7,8-Tetrahydrofolate  (cytosol)
   Genes: g.210585.CDS.1048 or g.210585.CDS.4268 or g.210585.CDS.581

7. TetrahydrofolateL-glutamate gamma-ligase (ADP-forming) (FPGS_tm), EC 6.3.2.17
   ATP + L-glutamate + 5,6,7,8-Tetrahydrofolate -> ADP + H+ + phosphate + Tetrahydrofolyl-[Glu](2)  (cytosol)
   Genes: g.210585.CDS.3825 and g.210585.CDS.3825

8. Glutamate formiminotransferase (EC 2.1.2.5) @ Glutamate formyltransferase (GLUFORT)
   5-Formiminotetrahydrofolate + L-glutamate <-> N-Formimidoyl-L-glutamate + H+ + 5,6,7,8-Tetrahydrofolate  (cytosol)
   Genes: g.210585.CDS.1809

9. Glycine Cleavage System (GLYCL), EC 2.1.2.10
   Glycine + NAD+ + 5,6,7,8-Tetrahydrofolate -> CO2 + 5,10-Methylenetetrahydrofolate + NADH + Ammonium  (cytosol)
   Genes: g.210585.CDS.2210

10. methylenetetrahydrofolate reductase NADPH2 (METFR), EC 1.5.1.20
   5-Methyltetrahydrofolate + NADP+ <-> 2 H+ + 5,10-Methylenetetrahydrofolate + NADPH  (cytosol)
   Genes: g.210585.CDS.500

11. Methylenetetrahydrofolate Dehydrogenase (NADP) (MTHFD), EC 1.5.1.5
   5,10-Methylenetetrahydrofolate + NADP+ <-> 5,10-Methenyltetrahydrofolate + NADPH  (cytosol)
   Genes: g.210585.CDS.4209 and g.210585.CDS.4209

12. aminomethyltransferase (FOMETR)
   5-formyltetrahydrofolate(2-) + H+ <-> H2O + 5,10-Methenyltetrahydrofolate  (cytosol)
   Genes: g.210585.CDS.2210

13. Methenyltetrahydrofolate Cyclohydrolase (MTHFC), EC 3.5.4.9
   H2O + 5,10-Methenyltetrahydrofolate <-> 10-Formyltetrahydrofolate + H+  (cytosol)
   Genes: g.210585.CDS.4209 and g.210585.CDS.4209

14. Folylpolyglutamate Synthetase (10Fthf) (FPGS7), EC 6.3.2.17
   10-Formyltetrahydrofolate + ATP + 4 L-glutamate -> 10-formyltetrahydrofolate-[Glu](5) + ADP + 3 H2O + H+ + phosphate  (cytosol)
   Genes: g.210585.CDS.3825 and g.210585.CDS.3825

15. formyltetrahydrofolate deformylase (FTHFD), EC 3.5.1.10
   10-Formyltetrahydrofolate + H2O -> Formate + H+ + 5,6,7,8-Tetrahydrofolate  (cytosol)
   Genes: g.210585.CDS.625

16. dihydropteroate synthase (FOLD3), EC 2.5.1.15
   2-Amino-4-hydroxy-6-hydroxymethyl-7,8-dihydropteridine diphosphate + 4-Aminobenzoate -> Dihydropteroate + Diphosphate  (cytosol)
   Genes: g.210585.CDS.3742

17. alkaline phosphatase (Dihydroneopterin) (AKP1), EC 3.1.3.1
   7,8-dihydroneopterin 3-triphosphate(4-) + 3 H2O -> Dihydroneopterin + 2 H+ + 3 phosphate  (cytosol)
   Genes: g.210585.CDS.2727 or g.210585.CDS.1405

18. Meso-diaminopimelate D-dehydrogenase (DAPMDH), EC 1.4.1.16
   meso-2,6-Diaminoheptanedioate + H2O + NADP+ <-> H+ + L-2-Amino-6-oxopimelate + NADPH + Ammonium  (cytosol)
   Genes: g.210585.CDS.3988

19. 5-Formethyltetrahydrofolate Cyclo-Ligase (FTHFCL), EC 6.3.3.2
   5-formyltetrahydrofolate(2-) + ATP -> ADP + 5,10-Methenyltetrahydrofolate + phosphate  (cytosol)
   Genes: g.210585.CDS.3014

20. 2-amino-4-hydroxy-6-hydroxymethyldihydropteridine diphosphokinase (HPPK), EC 2.7.6.3
   2-Amino-4-hydroxy-6-hydroxymethyl-7,8-dihydropteridine + ATP -> 2-Amino-4-hydroxy-6-hydroxymethyl-7,8-dihydropteridine diphosphate + AMP + H+  (cytosol)
   Genes: g.210585.CDS.1012

21. GTP 7, 8-8, 9-Dihydrolase (r0120), EC 3.5.4.16
   GTP + H2O -> Formamidopyrimidine nucleoside triphosphate  (cytosol)
   Genes: g.210585.CDS.2542

22. Formamidopyrimidine Nucleoside Triphosphate 7, 8-8, 9-Dihydrolase (r0775), EC 3.5.4.16
   Formamidopyrimidine nucleoside triphosphate + H2O -> 2,5-Diaminopyrimidine nucleoside triphosphate + Formate + H+  (cytosol)
   Genes: g.210585.CDS.2542

23. GTP 7, 8-8, 9-Dihydrolase (r0777), EC 3.5.4.16
   2,5-Diaminopyrimidine nucleoside triphosphate -> 2,5-Diamino-6-(5-triphosphoryl-3,4-trihydroxy-2-oxopentyl)- amino-4-oxopyrimidine  (cytosol)
   Genes: g.210585.CDS.2542

24. 2-Amino-4-Hydroxy-6- (Erythro-1, 2, 3-Trihydroxypropyl) Dihydropteridine Triphosphate 7, 8-8, 9-Dihydrolase (r0708), EC 3.5.4.16
   7,8-dihydroneopterin 3-triphosphate(4-) + H2O -> 2,5-Diamino-6-(5-triphosphoryl-3,4-trihydroxy-2-oxopentyl)- amino-4-oxopyrimidine  (cytosol)
   Genes: g.210585.CDS.2542